# Taurine and hypotaurine metabolism - Actinomyces graevenitzii
KEGG pathway agh00430
Organism: Actinomyces graevenitzii (Prokaryotes > Bacteria > Actinomycetota > Actinomyces)
Projected from a reference pathway through KEGG orthologs, so not all of it need apply to this organism.
Class: Metabolism > Metabolism of other amino acids

[Phosphate acetyltransferase-acetate kinase pathway, acetyl-CoA => acetate (module M00579, complete in this genome)]
1. Acetyl-CoA <=> Acetyl phosphate. Acetyl-CoA + Orthophosphate <=> CoA + Acetyl phosphate (R00230, EC 2.3.1.8). Catalysed by phosphate acetyltransferase: pta (M3I41_07350).
2. Acetyl phosphate <=> Acetate. ATP + Acetate <=> ADP + Acetyl phosphate (R00315, EC 2.7.2.1). Catalysed by acetate kinase: M3I41_07355.

[Modules complete in this genome]
- Phosphate acetyltransferase-acetate kinase pathway, acetyl-CoA => acetate (M00579)
